Organism: Bos mutus. Proteins placed by automatic annotation (unreviewed entries).

Member: NADP-retinol dehydrogenase (EC 1.1.1.300). Genes: E5288_WYG006164 (A0A6B0QTH1)
  all-trans-retinol + NADP(+) = all-trans-retinal + NADPH + H(+) [RHEA:25033]
Member: hydroperoxy icosatetraenoate dehydratase (EC 4.2.1.152). Genes: E5288_WYG022816 (A0A6B0R1W7)
  all-trans-retinol + reduced [NADPH--hemoprotein reductase] + O2 = all-trans-retinal + oxidized [NADPH--hemoprotein reductase] + 2 H2O + H(+) [RHEA:42092]
  17beta-estradiol + reduced [NADPH--hemoprotein reductase] + O2 = 2-hydroxy-17beta-estradiol + oxidized [NADPH--hemoprotein reductase] + H2O + H(+) [RHEA:47212]
  estrone + reduced [NADPH--hemoprotein reductase] + O2 = 2-hydroxyestrone + oxidized [NADPH--hemoprotein reductase] + H2O + H(+) [RHEA:47208]
  estrone + reduced [NADPH--hemoprotein reductase] + O2 = 4-hydroxyestrone + oxidized [NADPH--hemoprotein reductase] + H2O + H(+) [RHEA:47292]
  (5Z,8Z,11Z,14Z)-eicosatetraenoate + reduced [NADPH--hemoprotein reductase] + O2 = (14R,15S)-epoxy-(5Z,8Z,11Z)-eicosatrienoate + oxidized [NADPH--hemoprotein reductase] + H2O + H(+) [RHEA:49860]
  17beta-estradiol + reduced [NADPH--hemoprotein reductase] + O2 = 4-hydroxy-17beta-estradiol + oxidized [NADPH--hemoprotein reductase] + H2O + H(+) [RHEA:47280]
  (4Z,7Z,10Z,13Z,16Z,19Z)-docosahexaenoate + reduced [NADPH--hemoprotein reductase] + O2 = (19R,20S)-epoxy-(4Z,7Z,10Z,13Z,16Z)-docosapentaenoate + oxidized [NADPH--hemoprotein reductase] + H2O + H(+) [RHEA:52120]
  all-trans-retinal + reduced [NADPH--hemoprotein reductase] + O2 = all-trans-retinoate + oxidized [NADPH--hemoprotein reductase] + H2O + 2 H(+) [RHEA:42088]
  (5S)-hydroperoxy-(6E,8Z,11Z,14Z)-eicosatetraenoate = 5-oxo-(6E,8Z,11Z,14Z)-eicosatetraenoate + H2O [RHEA:48632]
  (12S)-hydroperoxy-(5Z,8Z,10E,14Z)-eicosatetraenoate = 12-oxo-(5Z,8Z,10E,14Z)-eicosatetraenoate + H2O [RHEA:37947]
  (15S)-hydroperoxy-(5Z,8Z,11Z,13E)-eicosatetraenoate = 15-oxo-(5Z,8Z,11Z,13E)-eicosatetraenoate + H2O [RHEA:48636]
  (13S)-hydroperoxy-(9Z,11E)-octadecadienoate = 13-oxo-(9Z,11E)-octadecadienoate + H2O [RHEA:48716]
  (5Z,8Z,11Z,14Z,17Z)-eicosapentaenoate + reduced [NADPH--hemoprotein reductase] + O2 = (17R,18S)-epoxy-(5Z,8Z,11Z,14Z)-eicosatetraenoate + oxidized [NADPH--hemoprotein reductase] + H2O + H(+) [RHEA:39779]
  (5Z,8Z,11Z,14Z)-eicosatetraenoate + reduced [NADPH--hemoprotein reductase] + O2 = 19-hydroxy-(5Z,8Z,11Z,14Z)-eicosatetraenoate + oxidized [NADPH--hemoprotein reductase] + H2O + H(+) [RHEA:39759]
  3beta-hydroxyandrost-5-en-17-one + reduced [NADPH--hemoprotein reductase] + O2 = 3beta,16alpha-dihydroxy-androst-5-en-17-one + oxidized [NADPH--hemoprotein reductase] + H2O + H(+) [RHEA:47220]
Member: hydroperoxy icosatetraenoate dehydratase (EC 4.2.1.152). Genes: E5288_WYG022783 (A0A6B0R3B1)
  all-trans-retinol + reduced [NADPH--hemoprotein reductase] + O2 = all-trans-retinal + oxidized [NADPH--hemoprotein reductase] + 2 H2O + H(+) [RHEA:42092]
  17beta-estradiol + reduced [NADPH--hemoprotein reductase] + O2 = 2-hydroxy-17beta-estradiol + oxidized [NADPH--hemoprotein reductase] + H2O + H(+) [RHEA:47212]
  estrone + reduced [NADPH--hemoprotein reductase] + O2 = 2-hydroxyestrone + oxidized [NADPH--hemoprotein reductase] + H2O + H(+) [RHEA:47208]
  estrone + reduced [NADPH--hemoprotein reductase] + O2 = 4-hydroxyestrone + oxidized [NADPH--hemoprotein reductase] + H2O + H(+) [RHEA:47292]
  (5Z,8Z,11Z,14Z)-eicosatetraenoate + reduced [NADPH--hemoprotein reductase] + O2 = (14R,15S)-epoxy-(5Z,8Z,11Z)-eicosatrienoate + oxidized [NADPH--hemoprotein reductase] + H2O + H(+) [RHEA:49860]
  (4Z,7Z,10Z,13Z,16Z,19Z)-docosahexaenoate + reduced [NADPH--hemoprotein reductase] + O2 = (19R,20S)-epoxy-(4Z,7Z,10Z,13Z,16Z)-docosapentaenoate + oxidized [NADPH--hemoprotein reductase] + H2O + H(+) [RHEA:52120]
  17beta-estradiol + reduced [NADPH--hemoprotein reductase] + O2 = 4-hydroxy-17beta-estradiol + oxidized [NADPH--hemoprotein reductase] + H2O + H(+) [RHEA:47280]
  all-trans-retinal + reduced [NADPH--hemoprotein reductase] + O2 = all-trans-retinoate + oxidized [NADPH--hemoprotein reductase] + H2O + 2 H(+) [RHEA:42088]
  (5S)-hydroperoxy-(6E,8Z,11Z,14Z)-eicosatetraenoate = 5-oxo-(6E,8Z,11Z,14Z)-eicosatetraenoate + H2O [RHEA:48632]
  (12S)-hydroperoxy-(5Z,8Z,10E,14Z)-eicosatetraenoate = 12-oxo-(5Z,8Z,10E,14Z)-eicosatetraenoate + H2O [RHEA:37947]
  (15S)-hydroperoxy-(5Z,8Z,11Z,13E)-eicosatetraenoate = 15-oxo-(5Z,8Z,11Z,13E)-eicosatetraenoate + H2O [RHEA:48636]
  (13S)-hydroperoxy-(9Z,11E)-octadecadienoate = 13-oxo-(9Z,11E)-octadecadienoate + H2O [RHEA:48716]
  (5Z,8Z,11Z,14Z,17Z)-eicosapentaenoate + reduced [NADPH--hemoprotein reductase] + O2 = (17R,18S)-epoxy-(5Z,8Z,11Z,14Z)-eicosatetraenoate + oxidized [NADPH--hemoprotein reductase] + H2O + H(+) [RHEA:39779]
  (5Z,8Z,11Z,14Z)-eicosatetraenoate + reduced [NADPH--hemoprotein reductase] + O2 = 19-hydroxy-(5Z,8Z,11Z,14Z)-eicosatetraenoate + oxidized [NADPH--hemoprotein reductase] + H2O + H(+) [RHEA:39759]
  3beta-hydroxyandrost-5-en-17-one + reduced [NADPH--hemoprotein reductase] + O2 = 3beta,16alpha-dihydroxy-androst-5-en-17-one + oxidized [NADPH--hemoprotein reductase] + H2O + H(+) [RHEA:47220]

Pathway: retinol metabolism (cofactor metabolism) in Bos mutus.
